KDO(2)-lipid A biosynthesis in Puniceibacterium antarcticum

Class: Glycolipid biosynthesis. Proteins placed by automatic annotation (unreviewed entries).

Other members. Genes: acpP (P775_28230, A0A2G8QSW8)
